A KEGG organism pathway
Organism: Wenzhouxiangella sp. AB-CW3 (Prokaryotes > Bacteria > other Gammaproteobacteria > Wenzhouxiangella)
Derived from the reference map by orthology, which does not show that the pathway is active here.

Interactions and regulation (reference wiring, genes placed by orthology)
* Key: -> activation, -| inhibition, => induced expression, =| repressed expression, --- binding, -+- dissociation, ..> indirect effect, -/- lost interaction, ... state change.
* blaOXA -| beta-Lactam antibiotics
* beta-Lactam antibiotics -| IC757_12590 [mrcA]; mrdA; IC757_03300 [ftsI]; IC757_06305 [acrB]
* beta-Lactam antibiotics -> IC757_00560 [ampG]; oppB group (oppB, IC757_00395 [oppC], IC757_00400 [oppD], IC757_00405 [oppF]) (indirect effect)
* oppB group -> nagZ (indirect effect)
* IC757_00560 [ampG] -> nagZ (indirect effect)

Genes
* IC757_00560: MFS transporter [K08218]
* nagZ (IC757_09380): beta-N-acetylhexosaminidase [K01207; EC 3.2.1.52]
* oppB (IC757_00390): oligopeptide ABC transporter permease OppB [K15581]
* IC757_00395: ABC transporter permease subunit [K15582]
* IC757_00400: ATP-binding cassette domain-containing protein [K15583]
* IC757_00405: ATP-binding cassette domain-containing protein [K10823]
* IC757_06305: multidrug efflux RND transporter permease subunit [K18138]
* IC757_12590: penicillin-binding protein 1A [K05366; EC 2.4.99.28, 3.4.16.4]
* mrdA (IC757_01100): penicillin-binding protein 2 [K05515; EC 3.4.16.4]
* IC757_03300: penicillin-binding protein 2 [K03587; EC 3.4.16.4]
* blaOXA (IC757_16415): class D beta-lactamase [K17838; EC 3.5.2.6]

Name of this pathway: beta-Lactam resistance - Wenzhouxiangella sp. AB-CW3
KEGG pathway wez01501
Class: Human Diseases > Drug resistance: antimicrobial
